Organism: Oryza sativa Japonica Group
Source: MapMan bin assignment (MapMan store resource 541)

Subunit alpha (2):
p0c522|atpam_orysj, LOC_Os09g08910

Subunit beta (2):
- LOC4324151 (ATP synthase subunit beta, mitochondrial-like)
- LOC4339546 (ATP synthase subunit beta, mitochondrial-like)

Subunit gamma (1):
LOC4348305

Subunit delta/OSCP (1):
LOC4341660

Subunit delta_ (1):
LOC4343288

Subunit epsilon (1):
- LOC4345078 (ATP synthase subunit epsilon, mitochondrial)

MapMan bin: Cellular respiration > oxidative phosphorylation > ATP synthase complex > peripheral MF1 subcomplex
Identifier: 2.4.6.2
Parent bin: Cellular respiration > oxidative phosphorylation > ATP synthase complex
Child terms with annotated genes: Cellular respiration > oxidative phosphorylation > ATP synthase complex > peripheral MF1 subcomplex > subunit alpha (2); Cellular respiration > oxidative phosphorylation > ATP synthase complex > peripheral MF1 subcomplex > subunit beta (2); Cellular respiration > oxidative phosphorylation > ATP synthase complex > peripheral MF1 subcomplex > subunit gamma (1); Cellular respiration > oxidative phosphorylation > ATP synthase complex > peripheral MF1 subcomplex > subunit delta/OSCP (1); Cellular respiration > oxidative phosphorylation > ATP synthase complex > peripheral MF1 subcomplex > subunit delta_ (1); Cellular respiration > oxidative phosphorylation > ATP synthase complex > peripheral MF1 subcomplex > subunit epsilon (1)
